A KEGG organism pathway
Organism: Pontimonas salivibrio (Prokaryotes > Bacteria > Actinomycetota > Pontimonas)
The steps and any description are KEGG's general ones. This genome's genes are matched to them by orthology.
Only part of this genome's gene assignments is listed here.

Reactions
* (R)-2-Methylmalate <=> 2-Methylmaleate. (R)-2-Methylmalate <=> 2-Methylmaleate + H2O (R03896, EC 4.2.1.35). Catalysed by 3-isopropylmalate/(R)-2-methylmalate dehydratase large subunit: C3B54_11568; 3-isopropylmalate/(R)-2-methylmalate dehydratase small subunit: C3B54_11569.
* 2-Methylmaleate <=> D-erythro-3-Methylmalate. 2-Methylmaleate + H2O <=> D-erythro-3-Methylmalate (R03898, EC 4.2.1.35). Catalysed by 3-isopropylmalate/(R)-2-methylmalate dehydratase large subunit: C3B54_11568; 3-isopropylmalate/(R)-2-methylmalate dehydratase small subunit: C3B54_11569.
* Pyruvate => (S)-2-Acetolactate. (S)-2-Acetolactate + CO2 <=> 2 Pyruvate (R00226, EC 2.2.1.6). Catalysed by acetolactate synthase I/III small subunit: C3B54_111573.

The pathway described above: C5-Branched dibasic acid metabolism - Pontimonas salivibrio
KEGG pathway psai00660
Class: Metabolism > Carbohydrate metabolism
